A KEGG organism pathway
Organism: Phocoenobacter skyensis (Prokaryotes > Bacteria > other Gammaproteobacteria > Phocoenobacter)
Genes are placed on KEGG's reference pathway by orthology. The organism may not use every step.

## Reactions
* Nicotinate D-ribonucleotide <=> Deamino-NAD+. ATP + Nicotinate D-ribonucleotide <=> Diphosphate + Deamino-NAD+ (R03005, EC 2.7.7.1). Catalysed by HTH-type transcriptional regulator, transcriptional repressor of NAD biosynthesis genes: A6B44_03120.
* Deamino-NAD+ => NAD+. ATP + Deamino-NAD+ + Ammonia <=> AMP + Diphosphate + NAD+ (R00189, EC 6.3.1.5). Catalysed by NAD+ synthase: A6B44_03585.
* Nicotinate D-ribonucleotide <=> Nicotinate. Nicotinate D-ribonucleotide + Diphosphate + ADP + Orthophosphate <=> Nicotinate + 5-Phospho-alpha-D-ribose 1-diphosphate + ATP + H2O + H+ (R01724, EC 6.3.4.21). Catalysed by nicotinate phosphoribosyltransferase: A6B44_03590.
* Nicotinate D-ribonucleotide => Nicotinate D-ribonucleoside. Nicotinate D-ribonucleotide + H2O <=> Nicotinate D-ribonucleoside + Orthophosphate (R03346, EC 3.1.3.5). Catalysed by 5'/3'-nucleotidase: A6B44_08490; 5'-nucleotidase / UDP-sugar diphosphatase: ushA (A6B44_07800).
* Nicotinate D-ribonucleoside <=> Nicotinate. Nicotinate D-ribonucleoside + Orthophosphate <=> Nicotinate + alpha-D-Ribose 1-phosphate + H+ (R02295, EC 2.4.2.1). Catalysed by purine-nucleoside phosphorylase: A6B44_07065.
* Deamino-NAD+ => Nicotinate D-ribonucleotide. Deamino-NAD+ + H2O <=> AMP + Nicotinate D-ribonucleotide (R03004, EC 3.6.1.22, 3.6.1.9). Catalysed by NAD+ diphosphatase: A6B44_08300; nucleoside triphosphate diphosphatase: A6B44_04490.
* NAD+ => Nicotinamide D-ribonucleotide. NAD+ + H2O <=> AMP + Nicotinamide D-ribonucleotide (R00103, EC 3.6.1.22, 3.6.1.9). Catalysed by NAD+ diphosphatase: A6B44_08300; nucleoside triphosphate diphosphatase: A6B44_04490.
* Nicotinamide D-ribonucleotide <=> NAD+. ATP + Nicotinamide D-ribonucleotide <=> Diphosphate + NAD+ (R00137, EC 2.7.7.1). Catalysed by HTH-type transcriptional regulator, transcriptional repressor of NAD biosynthesis genes: A6B44_03120.
* NAD+ => Nicotinamide. NAD+ + Histone N6-acetyl-L-lysine + H2O <=> Nicotinamide + Histone-L-lysine + O-Acetyl-ADP-ribose + H+ (R10633, EC 2.3.1.286). Catalysed by NAD-dependent protein deacetylase/lipoamidase: A6B44_04130.
* NAD+ => Nicotinamide. NAD+ + Protein N6-acetyl-L-lysine + H2O <=> Nicotinamide + Protein lysine + O-Acetyl-ADP-ribose + H+ (R10634, EC 2.3.1.286). Catalysed by NAD-dependent protein deacetylase/lipoamidase: A6B44_04130.
* NAD+ <=> NADP+. NADPH + NAD+ + H+ <=> NADP+ + NADH + H+ (R13176, EC 7.1.1.1). Catalysed by proton-translocating NAD(P)+ transhydrogenase subunit alpha: A6B44_03885; proton-translocating NAD(P)+ transhydrogenase subunit beta: A6B44_03880.
* Nicotinamide D-ribonucleotide <=> Nicotinamide. Nicotinamide D-ribonucleotide + Diphosphate <=> Nicotinamide + 5-Phospho-alpha-D-ribose 1-diphosphate (R01271, EC 2.4.2.12). Catalysed by nicotinamide phosphoribosyltransferase: A6B44_01175.
* Nicotinamide D-ribonucleotide => Nicotinamide-beta-riboside. Nicotinamide D-ribonucleotide + H2O <=> Nicotinamide-beta-riboside + Orthophosphate (R02323, EC 3.1.3.5). Catalysed by 5'/3'-nucleotidase: A6B44_08490; 5'-nucleotidase / UDP-sugar diphosphatase: ushA.
* Nicotinamide-beta-riboside <=> Nicotinamide. Nicotinamide-beta-riboside + Orthophosphate <=> Nicotinamide + alpha-D-Ribose 1-phosphate (R02294, EC 2.4.2.1). Catalysed by purine-nucleoside phosphorylase: A6B44_07065.
* Nicotinamide-beta-riboside => Nicotinamide D-ribonucleotide. ATP + Nicotinamide-beta-riboside <=> ADP + Nicotinamide D-ribonucleotide (R02324, EC 2.7.1.22). Catalysed by HTH-type transcriptional regulator, transcriptional repressor of NAD biosynthesis genes: A6B44_03120.

The pathway described above: Nicotinate and nicotinamide metabolism - Phocoenobacter skyensis
KEGG pathway psky00760
Class: Metabolism > Metabolism of cofactors and vitamins
